Lipid IV(A) biosynthesis in Escherichia coli 55989

Class: Glycolipid biosynthesis. Proteins placed by automatic annotation (unreviewed entries).

Sub-pathway: lipid IV(A) from (3R)-3-hydroxytetradecanoyl-[acyl-carrier-protein] and UDP-N-acetyl-alpha-D-glucosamine
Step 3 of 6: UDP-3-O-(3-hydroxymyristoyl)glucosamine N-acyltransferase (EC 2.3.1.191). Genes: lpxD (EC55989_0173, B7LGP0)
  a UDP-3-O-[(3R)-3-hydroxyacyl]-alpha-D-glucosamine + a (3R)-hydroxyacyl-[ACP] = a UDP-2-N,3-O-bis[(3R)-3-hydroxyacyl]-alpha-D-glucosamine + holo-[ACP] + H(+) [RHEA:53836]
  UDP-3-O-[(3R)-3-hydroxytetradecanoyl]-alpha-D-glucosamine + (3R)-hydroxytetradecanoyl-[ACP] = UDP-2-N,3-O-bis[(3R)-3-hydroxytetradecanoyl]-alpha-D-glucosamine + holo-[ACP] + H(+) [RHEA:17817]
